A KEGG organism pathway
Organism: Thermodesulfobium narugense (Prokaryotes > Bacteria > Thermodesulfobiota > Thermodesulfobium)
The steps and any description are KEGG's general ones. This genome's genes are matched to them by orthology.
Only part of this genome's gene assignments is listed here.

## Reactions
Primary alcohol <=> Aldehyde. Primary alcohol + NAD+ <=> Aldehyde + NADH + H+ (R00623, EC 1.1.1.1). Catalysed by alcohol dehydrogenase, propanol-preferring: Thena_0865.
Aldehyde <=> Fatty acid. Aldehyde + NAD+ + H2O <=> Fatty acid + NADH + H+ (R00631, EC 1.2.1.3). Catalysed by aldehyde dehydrogenase (NAD+): Thena_0877.

Name of this pathway: Fatty acid degradation - Thermodesulfobium narugense
KEGG pathway tnr00071
Class: Metabolism > Lipid metabolism
